Urea degradation in Azotobacter vinelandii DJ

Class: Nitrogen metabolism. Proteins placed by automatic annotation (unreviewed entries).

Sub-pathway: CO(2) and NH(3) from urea (urease route)
Step 1 of 1: urease (EC 3.5.1.5). Genes: ureC (Avin_09880, C1DNK4)
  urea + 2 H2O + H(+) = hydrogencarbonate + 2 NH4(+) [RHEA:20557]
